Cobalamine/B12 biosynthesis in Cryptobacterium curtum DSM 15641

Genome GCF_000023845.1 (Actinomycetota); 1 of 24 orthologous groups present.

- CysG, Uroporphyrinogen-III C-methyltransferase (COG0007; EC 2.1.1.107): CCUR_RS06145 (WP_245526093.1, 618 aa)
Not found in this genome: CobF (COG2243), CobJ (COG1010), CobM (COG2875), CobK (COG2099), CobL (COG2241), CobL (COG2242), CobH (COG2082), CobB (COG1797), CobN (COG1429), CobT2 (COG4547), BtuR (COG2109), PduO (COG2096), CobQ (COG1492), CbiB (COG1270), CobY (COG2266), CobU (COG2087), CobS (COG0368), CbiK (COG4822), SirB (COG2138), CbiG (COG2073), CbiD (COG1903), CobT (COG2038), CbiZ (COG1865)
